Lipid metabolism > fatty acid biosynthesis > endoplasmic reticulum-localized fatty acid elongase (FAE) system > fatty acid elongation complex > 3-ketoacyl-CoA reductase (KCR)
Phyllostachys edulis, MapMan bin assignment (PLAZA 5.0)

Identifier: 5.1.6.1.1
Parent bin: Lipid metabolism > fatty acid biosynthesis > endoplasmic reticulum-localized fatty acid elongase (FAE) system > fatty acid elongation complex

Genes assigned to this bin (14):
PH02Gene03249, PH02Gene04523, PH02Gene11319, PH02Gene13998, PH02Gene18354, PH02Gene28019, PH02Gene28020, PH02Gene28594, PH02Gene31154, PH02Gene31156, PH02Gene46139, PH02Gene48271, PH02Gene48779, PH02Gene50289
